Pyridoxal 5'-phosphate salvage in alpha proteobacterium IMCC14465

Class: Cofactor metabolism. Proteins placed by automatic annotation (unreviewed entries).

Sub-pathway: pyridoxal 5'-phosphate from pyridoxine 5'-phosphate
Step 1 of 1: pyridoxal 5'-phosphate synthase (EC 1.4.3.5). Genes: pdxH (IMCC14465_04590, J9A6U1)
  pyridoxine 5'-phosphate + O2 = pyridoxal 5'-phosphate + H2O2 [RHEA:15149]
  pyridoxamine 5'-phosphate + O2 + H2O = pyridoxal 5'-phosphate + H2O2 + NH4(+) [RHEA:15817]
